Organism: Gimesia algae. Proteins placed by automatic annotation (unreviewed entries).

Member: D-alanine--D-alanine ligase (EC 6.3.2.4). Genes: ddl (Pan161_01470, A0A517V6A1)
  2 D-alanine + ATP = D-alanyl-D-alanine + ADP + phosphate + H(+) [RHEA:11224]
Member: UDP-N-acetylmuramate dehydrogenase (EC 1.3.1.98). Genes: murB (Pan161_45640, A0A517VIR6)
  UDP-N-acetyl-alpha-D-muramate + NADP(+) = UDP-N-acetyl-3-O-(1-carboxyvinyl)-alpha-D-glucosamine + NADPH + H(+) [RHEA:12248]
Member: UDP-N-acetylmuramoyl-L-alanine--D-glutamate ligase (EC 6.3.2.9). Genes: murD (Pan161_05400, A0A517V7D2)
  UDP-N-acetyl-alpha-D-muramoyl-L-alanine + D-glutamate + ATP = UDP-N-acetyl-alpha-D-muramoyl-L-alanyl-D-glutamate + ADP + phosphate + H(+) [RHEA:16429]
Member: UDP-N-acetylglucosamine 1-carboxyvinyltransferase (EC 2.5.1.7). Genes: murA (Pan161_36700, A0A517VG54)
  phosphoenolpyruvate + UDP-N-acetyl-alpha-D-glucosamine = UDP-N-acetyl-3-O-(1-carboxyvinyl)-alpha-D-glucosamine + phosphate [RHEA:18681]
Member: UDP-N-acetylmuramate--L-alanine ligase (EC 6.3.2.8). Genes: murC (Pan161_45650, A0A517VIQ7)
  UDP-N-acetyl-alpha-D-muramate + L-alanine + ATP = UDP-N-acetyl-alpha-D-muramoyl-L-alanine + ADP + phosphate + H(+) [RHEA:23372]
Member: UDP-N-acetylmuramoyl-L-alanyl-D-glutamate--2,6-diaminopimelate ligase (EC 6.3.2.13). Genes: murE (Pan161_10330, A0A517V8S0)
  UDP-N-acetyl-alpha-D-muramoyl-L-alanyl-D-glutamate + meso-2,6-diaminopimelate + ATP = UDP-N-acetyl-alpha-D-muramoyl-L-alanyl-gamma-D-glutamyl-meso-2,6-diaminopimelate + ADP + phosphate + H(+) [RHEA:23676]
Member: UDP-N-acetylmuramoyl-tripeptide--D-alanyl-D-alanine ligase (EC 6.3.2.10). Genes: murF (Pan161_10320, A0A517V8S5)
  D-alanyl-D-alanine + UDP-N-acetyl-alpha-D-muramoyl-L-alanyl-gamma-D-glutamyl-meso-2,6-diaminopimelate + ATP = UDP-N-acetyl-alpha-D-muramoyl-L-alanyl-gamma-D-glutamyl-meso-2,6-diaminopimeloyl-D-alanyl-D-alanine + ADP + phosphate + H(+) [RHEA:28374]
Member: phospho-N-acetylmuramoyl-pentapeptide-transferase (EC 2.7.8.13). Genes: mraY (Pan161_10310, A0A517V8U0)
  UDP-N-acetyl-alpha-D-muramoyl-L-alanyl-gamma-D-glutamyl-meso-2,6-diaminopimeloyl-D-alanyl-D-alanine + di-trans,octa-cis-undecaprenyl phosphate = di-trans,octa-cis-undecaprenyl diphospho-N-acetyl-alpha-D-muramoyl-L-alanyl-D-glutamyl-meso-2,6-diaminopimeloyl-D-alanyl-D-alanine + UMP [RHEA:28386]
Member: undecaprenyldiphospho-muramoylpentapeptide beta-N-acetylglucosaminyltransferase (EC 2.4.1.227). Genes: murG (Pan161_10290, A0A517V8S2)
  di-trans,octa-cis-undecaprenyl diphospho-N-acetyl-alpha-D-muramoyl-L-alanyl-D-glutamyl-meso-2,6-diaminopimeloyl-D-alanyl-D-alanine + UDP-N-acetyl-alpha-D-glucosamine = di-trans,octa-cis-undecaprenyl diphospho-[N-acetyl-alpha-D-glucosaminyl-(1->4)]-N-acetyl-alpha-D-muramoyl-L-alanyl-D-glutamyl-meso-2,6-diaminopimeloyl-D-alanyl-D-alanine + UDP + H(+) [RHEA:31227]
Other members. Genes: ykuD (Pan161_03140, A0A517V6R6), murJ (Pan161_45120, A0A517VIL0)

Pathway: peptidoglycan biosynthesis (cell wall biogenesis) in Gimesia algae.
